Glutamate biosynthesis IV

Organism: Panicum hallii ("FIL2")
Source: Plant Reactome R-PHA-1119535; GO: L-glutamate biosynthetic process (GO:0097054)

Inferred computationally, by protein orthology, from the curated rice pathway; names of forms and residue numbers follow that pathway's proteins.

Parent pathway: Amino acid biosynthesis

Steps:

Step 1. glutamate synthesis (NADH dependent) plastidic
Reaction: NADH + H+ + L-Gln + 2OG => NAD+ + 2 L-Glu
Location: plastid stroma
Catalysed by: glutamate synthase (NADH), glutamate synthase (NADH) activity (EC 1.4.1.14)
Where:
  L-Gln = L-glutamine zwitterion
  2OG = 2-oxoglutarate(2-)
  L-Glu = L-glutamate(1-)
  glutamate synthase (NADH) = any of GQ55_5G204000, GQ55_3G177100
Follows, from another pathway: Formation of L-Gln from L-Glu in cytosol (in Glutamine biosynthesis I)

Genes (2): GQ55_3G177100, GQ55_5G204000